A KEGG organism pathway
Organism: Cutibacterium modestum (Prokaryotes > Bacteria > Actinomycetota > Cutibacterium)
Derived from the reference map by orthology, which does not show that the pathway is active here.

[Reaction sequence 1 (genes listed for only part of it)]
(1) Acetyl-CoA => Pyruvate. 2 Reduced ferredoxin + Acetyl-CoA + CO2 + 2 H+ <=> 2 Oxidized ferredoxin + Pyruvate + CoA (R01196, EC 1.2.7.1, 1.2.7.11). Catalysed by 2-oxoglutarate/2-oxoacid ferredoxin oxidoreductase subunit alpha: BCB70_08885; 2-oxoglutarate/2-oxoacid ferredoxin oxidoreductase subunit beta: BCB70_08880; pyruvate-ferredoxin/flavodoxin oxidoreductase: BCB70_05805. Alternatively: Pyruvate + CoA + Oxidized flavodoxin <=> Acetyl-CoA + CO2 + Reduced flavodoxin (R10866, EC 1.2.8.1). Catalysed by pyruvate-ferredoxin/flavodoxin oxidoreductase: BCB70_05805.
(2) Pyruvate => Phosphoenolpyruvate. ATP + Pyruvate + Orthophosphate <=> AMP + Phosphoenolpyruvate + Diphosphate (R00206, EC 2.7.9.1). Catalysed by pyruvate, orthophosphate dikinase: BCB70_08205.
(3) Phosphoenolpyruvate => Oxaloacetate. Reaction R00345. No gene is listed for this step.
(4) Oxaloacetate => (S)-Malate. (S)-Malate + NAD+ <=> Oxaloacetate + NADH + H+ (R00342, EC 1.1.1.37). Catalysed by malate dehydrogenase: BCB70_09675.
(5) (S)-Malate <=> Fumarate. (S)-Malate <=> Fumarate + H2O (R01082, EC 4.2.1.2). Catalysed by fumarate hydratase, class II: BCB70_06880.
(6) Fumarate <=> Succinate. Quinone + Succinate <=> Hydroquinone + Fumarate (R02164, EC 1.3.5.1). Catalysed by succinate dehydrogenase flavoprotein subunit: sdhA (BCB70_01265), sdhA (BCB70_11300); succinate dehydrogenase iron-sulfur subunit: BCB70_01270, BCB70_11305; succinate dehydrogenase cytochrome b subunit: BCB70_01260, BCB70_11295.
(7) Succinate => Succinyl-CoA. ATP + Succinate + CoA <=> ADP + Orthophosphate + Succinyl-CoA (R00405, EC 6.2.1.5). Catalysed by succinyl-CoA synthetase alpha subunit: BCB70_09605; succinyl-CoA synthetase beta subunit: BCB70_09600.
(8) Succinyl-CoA => 2-Oxoglutarate. 2 Reduced ferredoxin + Succinyl-CoA + CO2 + 2 H+ <=> 2 Oxidized ferredoxin + 2-Oxoglutarate + CoA (R01197, EC 1.2.7.11, 1.2.7.3). Catalysed by 2-oxoglutarate/2-oxoacid ferredoxin oxidoreductase subunit alpha: BCB70_08885; 2-oxoglutarate/2-oxoacid ferredoxin oxidoreductase subunit beta: BCB70_08880.
(9) 2-Oxoglutarate => Isocitrate. Isocitrate + NADP+ <=> 2-Oxoglutarate + CO2 + NADPH + H+ (R00267, EC 1.1.1.42). Catalysed by isocitrate dehydrogenase: BCB70_09685.
(10) Isocitrate => cis-Aconitate. Isocitrate <=> cis-Aconitate + H2O (R01900, EC 4.2.1.3). Catalysed by aconitate hydratase A / 2-methylisocitrate dehydratase: BCB70_01905.
(11) cis-Aconitate => Citrate. Citrate <=> cis-Aconitate + H2O (R01325, EC 4.2.1.3). Catalysed by aconitate hydratase A / 2-methylisocitrate dehydratase: BCB70_01905.
(12) Citrate => (3S)-Citryl-CoA. Reaction R01322. No gene is listed for this step.
(13) (3S)-Citryl-CoA => Oxaloacetate + Acetyl-CoA. Reaction R00354. No gene is listed for this step.

[Further reactions]
(S)-Methylmalonyl-CoA => (R)-Methylmalonyl-CoA. (R)-Methylmalonyl-CoA <=> (S)-Methylmalonyl-CoA (R02765, EC 5.1.99.1). Catalysed by methylmalonyl-CoA/ethylmalonyl-CoA epimerase: BCB70_02120.
(R)-Methylmalonyl-CoA <=> Succinyl-CoA (R00833, EC 5.4.99.2). Catalysed by methylmalonyl-CoA mutase: BCB70_11695, BCB70_11700.
3-Methylfumaryl-CoA => (3S)-Citramalyl-CoA. 3-Methylfumaryl-CoA + H2O <=> (3S)-Citramalyl-CoA (R09282, EC 4.2.1.153). Catalysed by 3-methylfumaryl-CoA hydratase: BCB70_07470.
Formate + Tetrahydrofolate => 10-Formyltetrahydrofolate. Tetrahydrofolate + Formate + ATP <=> ADP + Orthophosphate + 10-Formyltetrahydrofolate (R00943, EC 6.3.4.3). Catalysed by formate--tetrahydrofolate ligase: BCB70_06375.
10-Formyltetrahydrofolate => 5,10-Methenyltetrahydrofolate. 5,10-Methenyltetrahydrofolate + H2O <=> 10-Formyltetrahydrofolate + H+ (R01655, EC 3.5.4.9). Catalysed by methylenetetrahydrofolate dehydrogenase (NADP+) / methenyltetrahydrofolate cyclohydrolase: BCB70_09660.
5,10-Methenyltetrahydrofolate => 5,10-Methylenetetrahydrofolate. 5,10-Methylenetetrahydrofolate + NADP+ <=> 5,10-Methenyltetrahydrofolate + NADPH (R01220, EC 1.5.1.5). Catalysed by methylenetetrahydrofolate dehydrogenase (NADP+) / methenyltetrahydrofolate cyclohydrolase: BCB70_09660.
5,10-Methylenetetrahydrofolate => 5-Methyltetrahydrofolate. 5-Methyltetrahydrofolate + NAD+ <=> 5,10-Methylenetetrahydrofolate + NADH + H+ (R07168, EC 1.5.1.54). Catalysed by methylenetetrahydrofolate reductase (NADH): BCB70_00255.

This pathway is Carbon fixation pathways in prokaryotes - Cutibacterium modestum.
KEGG pathway prl00720
Class: Metabolism > Energy metabolism
